Organism: Oryza sativa Japonica Group
Source: MapMan bin assignment (MapMan store resource 541)

Genes assigned to this bin (3):
- LOC107278258 (uncharacterized LOC107278258)
- LOC4339196 (uncharacterized LOC4339196)
- LOC4342078 (basic leucine zipper 19)

MapMan bin: Nutrient uptake > transition metal homeostasis > regulation > zinc cation sensor protein (bZIP19/bZIP23)
Identifier: 25.4.2.4
Parent bin: Nutrient uptake > transition metal homeostasis > regulation
